Organism: Aliivibrio wodanis. Proteins placed by automatic annotation (unreviewed entries).

Member: dTDP-4-dehydrorhamnose reductase (EC 1.1.1.133). Genes: AWOD_I_0198 (A0A090IM34)
  dTDP-beta-L-rhamnose + NADP(+) = dTDP-4-dehydro-beta-L-rhamnose + NADPH + H(+) [RHEA:21796]
Member: UDP-N-acetylglucosamine--undecaprenyl-phosphate N-acetylglucosaminephosphotransferase (EC 2.7.8.33). Genes: wecA (AWOD_I_0227, A0A090IJF9)
  di-trans,octa-cis-undecaprenyl phosphate + UDP-N-acetyl-alpha-D-glucosamine = N-acetyl-alpha-D-glucosaminyl-di-trans,octa-cis-undecaprenyl diphosphate + UMP [RHEA:28090]

Pathway: LPS O-antigen biosynthesis (bacterial outer membrane biogenesis) in Aliivibrio wodanis.
